# Cell cycle organisation > organelle division > plastid division > FtsZ ring placement > assembly regulator (PARC6)

Organism: Arabidopsis thaliana
Source: MapMan bin assignment (PLAZA 5.0)

Genes assigned to this bin (1):
- PARC6 (plastid division protein)

Identifier: 13.6.1.2.6
Parent bin: Cell cycle organisation > organelle division > plastid division > FtsZ ring placement
